Organism: Stentor coeruleus. Proteins placed by automatic annotation (unreviewed entries).

Sub-pathway: D-glyceraldehyde 3-phosphate and glycerone phosphate from D-glucose
Step 2 of 4: glucose-6-phosphate isomerase (EC 5.3.1.9). Genes: pgi (SteCoe_1302, A0A1R2D2E7)
  alpha-D-glucose 6-phosphate = beta-D-fructose 6-phosphate [RHEA:11816]
Step 3 of 4: diphosphate--fructose-6-phosphate 1-phosphotransferase (EC 2.7.1.90). Genes: SteCoe_28534 (A0A1R2B845), SteCoe_6356 (A0A1R2CQA7)
  beta-D-fructose 6-phosphate + diphosphate = beta-D-fructose 1,6-bisphosphate + phosphate + H(+) [RHEA:13613]
Step 3 of 4: 6-phosphofructokinase (EC 2.7.1.11). Genes: SteCoe_24272 (A0A1R2BI11), SteCoe_23640 (A0A1R2BJJ3), SteCoe_6667 (A0A1R2CPI3)
  beta-D-fructose 6-phosphate + ATP = beta-D-fructose 1,6-bisphosphate + ADP + H(+) [RHEA:16109]
Step 4 of 4: fructose-bisphosphate aldolase (EC 4.1.2.13). Genes: SteCoe_21408 (A0A1R2BPU5)
  beta-D-fructose 1,6-bisphosphate = D-glyceraldehyde 3-phosphate + dihydroxyacetone phosphate [RHEA:14729]

Sub-pathway: D-glyceraldehyde 3-phosphate from glycerone phosphate
Step 1 of 1: triose-phosphate isomerase (EC 5.3.1.1). Genes: SteCoe_28243 (A0A1R2B8Q9), SteCoe_25239 (A0A1R2BFU0), SteCoe_5801 (A0A1R2CRL1)
  D-glyceraldehyde 3-phosphate = dihydroxyacetone phosphate [RHEA:18585]

Sub-pathway: pyruvate from D-glyceraldehyde 3-phosphate
Step 1 of 5: glyceraldehyde-3-phosphate dehydrogenase (phosphorylating) (EC 1.2.1.12); glyceraldehyde-3-phosphate dehydrogenase (NAD(P)(+)) (phosphorylating) (EC 1.2.1.59). Genes: SteCoe_36426 (A0A1R2AQ69), SteCoe_28850 (A0A1R2B779), SteCoe_24164 (A0A1R2BI48), SteCoe_6314 (A0A1R2CQ61), SteCoe_978 (A0A1R2D2Y1), SteCoe_1 (A0A1R2D4U8)
  D-glyceraldehyde 3-phosphate + phosphate + NAD(+) = (2R)-3-phospho-glyceroyl phosphate + NADH + H(+) [RHEA:10300]
Step 2 of 5: phosphoglycerate kinase (EC 2.7.2.3). Genes: SteCoe_27721 (A0A1R2B9Y0), SteCoe_13358 (A0A1R2C8Q1), SteCoe_12639 (A0A1R2CAA5)
  (2R)-3-phosphoglycerate + ATP = (2R)-3-phospho-glyceroyl phosphate + ADP [RHEA:14801]
Step 5 of 5: pyruvate kinase (EC 2.7.1.40). Genes: SteCoe_36938 (A0A1R2AP09), SteCoe_20729 (A0A1R2BRV0), SteCoe_18660 (A0A1R2BW08), SteCoe_13143 (A0A1R2C945), SteCoe_6611 (A0A1R2CPN2), SteCoe_1355 (A0A1R2D224)
  pyruvate + ATP = phosphoenolpyruvate + ADP + H(+) [RHEA:18157]

Not placed at a step:
Other members. Genes: SteCoe_37620 (A0A1R2AMX9), SteCoe_31461 (A0A1R2B191), SteCoe_31088 (A0A1R2B2D3), SteCoe_22819 (A0A1R2BLF5), SteCoe_16380 (A0A1R2C1I3), SteCoe_13262 (A0A1R2C8V6), SteCoe_10650 (A0A1R2CEW3), SteCoe_5795 (A0A1R2CRL7), SteCoe_5472 (A0A1R2CSD2), SteCoe_4496 (A0A1R2CUR9)

Pathway: glycolysis (carbohydrate degradation) in Stentor coeruleus.
